Pathway: DNA replication - Mesorhizobium ciceri biovar biserrulae
KEGG pathway mci03030
Organism: Mesorhizobium ciceri biovar biserrulae (Prokaryotes > Bacteria > Alphaproteobacteria > Mesorhizobium)
The steps and any description are KEGG's general ones. This genome's genes are matched to them by orthology.
Class: Genetic Information Processing > Replication and repair

A complex network of interacting proteins and enzymes is required for DNA replication. Generally, DNA replication follows a multistep enzymatic pathway. At the DNA replication fork, a DNA helicase (DnaB or MCM complex) precedes the DNA synthetic machinery and unwinds the duplex parental DNA in cooperation with the SSB or RPA. On the leading strand, replication occurs continuously in a 5 to 3 direction, whereas on the lagging strand, DNA replication occurs discontinuously by synthesis and joining of short Okazaki fragments. In prokaryotes, the leading strand replication apparatus consists of a DNA polymerase (pol III core), a sliding clamp (beta), and a clamp loader (gamma delta complex). The DNA primase (DnaG) is needed to form RNA primers. Normally, during replication of the lagging-strand DNA template, an RNA primer is removed either by an RNase H or by the 5 to 3 exonuclease activity of DNA pol I, and the DNA ligase joins the Okazaki fragments. In eukaryotes, three DNA polymerases (alpha, delta, and epsilon) have been identified. DNA primase forms a permanent complex with DNA polymerase alpha. PCNA and RFC function as a clamp and a clamp loader. FEN 1 and RNase H1 remove the RNA from the Okazaki fragments and DNA ligase I joins the DNA.

Genes:
- Mesci_0864: DNA polymerase III, epsilon subunit [K02342; EC 2.7.7.7]
- Mesci_4167: DNA polymerase III, alpha subunit [K02337; EC 2.7.7.7]
- Mesci_0059: DNA polymerase III, subunits gamma and tau [K02343; EC 2.7.7.7]
- Mesci_3793: DNA polymerase III, delta prime subunit [K02341; EC 2.7.7.7]
- Mesci_0880: DNA polymerase III, delta subunit [K02340; EC 2.7.7.7]
- Mesci_4738: DNA polymerase III chi subunit HolC [K02339; EC 2.7.7.7]
- Mesci_0002: DNA polymerase III, beta subunit [K02338; EC 2.7.7.7]
- Mesci_4761: replicative DNA helicase [K02314; EC 5.6.2.3]
- Mesci_2315: DNA primase [K02316; EC 2.7.7.101]
- Mesci_4057: single-strand binding protein [K03111]
- Mesci_3838: Ribonuclease H [K03469; EC 3.1.26.4]
- Mesci_5015: Ribonuclease H [K03469; EC 3.1.26.4]
- Mesci_5087: Ribonuclease H [K03470; EC 3.1.26.4]
- Mesci_1702: DNA polymerase I [K02335; EC 2.7.7.7]
- Mesci_3160: DNA ligase, NAD-dependent [K01972; EC 6.5.1.2]
